16bestgem Ectocarpus crouaniorum 2c MALE: reductive TCA cycle II
Organism: Ectocarpus crouaniorum
4 reactions and 17 genes.

1. (S)-Malate hydro-lyase (FUMHYDR-RXN)
   (S)-malate <-> fumarate + H2O  (cytosol)
   Genes: (E_crouaniorum_2c_M_contig13_2458_1) or (E_crouaniorum_2c_M_contig32_9901_1) or (E_crouaniorum_2c_M_contig34_10441_1) or (E_crouaniorum_2c_M_contig39_11417_1)

2. succinate dehydrogenase (ubiquinone) (R601-RXN)
   a menaquinol + fumarate <-> a menaquinone + succinate  (cytosol)
   Genes: (E_crouaniorum_2c_M_contig5_13724_1) or (E_crouaniorum_2c_M_contig16_3346_1) or (E_crouaniorum_2c_M_contig19_4624_1) or (E_crouaniorum_2c_M_contig36_10946_1) or (E_crouaniorum_2c_M_contig2_5692_1)

3. Succinate:CoA ligase (ADP-forming) (SUCCCOASYN-RXN)
   succinate + CoA + ATP <-> succinyl-CoA + ADP + phosphate  (cytosol)
   Genes: (E_crouaniorum_2c_M_contig4_12238_1) or (E_crouaniorum_2c_M_contig46_13211_1)

4. (S)-malate:NAD+ oxidoreductase (MALATE-DEH-RXN)
   (S)-malate + NAD+ <-> oxaloacetate + NADH + H+  (cytosol)
   Genes: (E_crouaniorum_2c_M_contig4_12049_1) or (E_crouaniorum_2c_M_contig31_9759_1 and E_crouaniorum_2c_M_contig11_1734_1) or (E_crouaniorum_2c_M_contig10_1329_1) or (E_crouaniorum_2c_M_contig4_11618_1) or (E_crouaniorum_2c_M_contig31_9759_1) or (E_crouaniorum_2c_M_contig11_1734_1) or (E_crouaniorum_2c_M_contig22_6544_1)